Pyruvate oxidation in Runella slithyformis DSM 19594

Genome GCF_000218895.1 (Bacteroidota); 6 of 10 orthologous groups present.

- AcoB, Pyruvate/2-oxoglutarate/acetoin dehydrogenase complex, dehydrogenase (E1) component, beta subunit (COG0022; EC 1.2.4.1): RUNSL_RS03575 (WP_013926480.1, 327 aa), RUNSL_RS15030 (WP_169705119.1, 763 aa)
  N(6)-[(R)-lipoyl]-L-lysyl-[protein] + pyruvate + H(+) = N(6)-[(R)-S(8)-acetyldihydrolipoyl]-L-lysyl-[protein] + CO2
- AceF, Pyruvate/2-oxoglutarate dehydrogenase complex, dihydrolipoamide acyltransferase (E2) component (COG0508; EC 2.3.1.12): RUNSL_RS01185 (WP_041339877.1, 541 aa), RUNSL_RS02145 (WP_013926200.1, 269 aa), RUNSL_RS14760 (WP_013928696.1, 530 aa), RUNSL_RS26300 (WP_013930926.1, 447 aa)
  N(6)-[(R)-dihydrolipoyl]-L-lysyl-[protein] + acetyl-CoA = N(6)-[(R)-S(8)-acetyldihydrolipoyl]-L-lysyl-[protein] + CoA
- PorA, Pyruvate:ferredoxin oxidoreductase or related 2-oxoacid:ferredoxin oxidoreductase, alpha subunit (COG0674; EC 1.2.7.1): RUNSL_RS24060 (WP_013930507.1, 609 aa)
  2 oxidized [2Fe-2S]-[ferredoxin] + pyruvate + CoA = 2 reduced [2Fe-2S]-[ferredoxin] + acetyl-CoA + CO2 + H(+)
- PorB, Pyruvate:ferredoxin oxidoreductase or related 2-oxoacid:ferredoxin oxidoreductase, beta subunit (COG1013; EC 1.2.7.1): RUNSL_RS24045 (WP_013930504.1, 350 aa)
  2 oxidized [2Fe-2S]-[ferredoxin] + pyruvate + CoA = 2 reduced [2Fe-2S]-[ferredoxin] + acetyl-CoA + CO2 + H(+)
- PorG, Pyruvate:ferredoxin oxidoreductase or related 2-oxoacid:ferredoxin oxidoreductase, gamma subunit (COG1014; EC 1.2.7.1): RUNSL_RS24060 (WP_013930507.1, 609 aa)
  2 oxidized [2Fe-2S]-[ferredoxin] + pyruvate + CoA = 2 reduced [2Fe-2S]-[ferredoxin] + acetyl-CoA + CO2 + H(+)
- AcoA, TPP-dependent pyruvate or acetoin dehydrogenase subunit alpha (COG1071; EC 1.2.4.1): RUNSL_RS15030 (WP_169705119.1, 763 aa), RUNSL_RS26735 (WP_013931009.1, 339 aa)
  N(6)-[(R)-lipoyl]-L-lysyl-[protein] + pyruvate + H(+) = N(6)-[(R)-S(8)-acetyldihydrolipoyl]-L-lysyl-[protein] + CO2
Not found in this genome: PorD (COG1144), PflD (COG1882), AceE (COG2609), PDC1 (COG3961)
